Organism: Arthrobacter bussei. Proteins placed by automatic annotation (unreviewed entries).

Member: D-alanine--D-alanine ligase (EC 6.3.2.4). Genes: ddl (FNH21_01095, A0A7X1NMD7)
  2 D-alanine + ATP = D-alanyl-D-alanine + ADP + phosphate + H(+) [RHEA:11224]
Member: UDP-N-acetylmuramate dehydrogenase (EC 1.3.1.98). Genes: murB (FNH21_04045, A0A7X1TMV6)
  UDP-N-acetyl-alpha-D-muramate + NADP(+) = UDP-N-acetyl-3-O-(1-carboxyvinyl)-alpha-D-glucosamine + NADPH + H(+) [RHEA:12248]
Member: glutamate racemase (EC 5.1.1.3). Genes: murI (FNH21_01515, A0A7X1TMB4)
  L-glutamate = D-glutamate [RHEA:12813]
Member: UDP-N-acetylmuramoyl-L-alanine--D-glutamate ligase (EC 6.3.2.9). Genes: murD (FNH21_10460, A0A7X1NQP1)
  UDP-N-acetyl-alpha-D-muramoyl-L-alanine + D-glutamate + ATP = UDP-N-acetyl-alpha-D-muramoyl-L-alanyl-D-glutamate + ADP + phosphate + H(+) [RHEA:16429]
Member: UDP-N-acetylglucosamine 1-carboxyvinyltransferase (EC 2.5.1.7). Genes: murA (FNH21_01110, A0A7X1TM87)
  phosphoenolpyruvate + UDP-N-acetyl-alpha-D-glucosamine = UDP-N-acetyl-3-O-(1-carboxyvinyl)-alpha-D-glucosamine + phosphate [RHEA:18681]
Member: UDP-N-acetylmuramate--L-alanine ligase (EC 6.3.2.8). Genes: murC (FNH21_10445, A0A7X1NQG6)
  UDP-N-acetyl-alpha-D-muramate + L-alanine + ATP = UDP-N-acetyl-alpha-D-muramoyl-L-alanine + ADP + phosphate + H(+) [RHEA:23372]
Member: UDP-N-acetylmuramoyl-tripeptide--D-alanyl-D-alanine ligase (EC 6.3.2.10). Genes: murF (FNH21_10470, A0A7X1NQK3)
  D-alanyl-D-alanine + UDP-N-acetyl-alpha-D-muramoyl-L-alanyl-gamma-D-glutamyl-meso-2,6-diaminopimelate + ATP = UDP-N-acetyl-alpha-D-muramoyl-L-alanyl-gamma-D-glutamyl-meso-2,6-diaminopimeloyl-D-alanyl-D-alanine + ADP + phosphate + H(+) [RHEA:28374]
Member: phospho-N-acetylmuramoyl-pentapeptide-transferase (EC 2.7.8.13). Genes: mraY (FNH21_10465, A0A7X1NQV8)
  UDP-N-acetyl-alpha-D-muramoyl-L-alanyl-gamma-D-glutamyl-meso-2,6-diaminopimeloyl-D-alanyl-D-alanine + di-trans,octa-cis-undecaprenyl phosphate = di-trans,octa-cis-undecaprenyl diphospho-N-acetyl-alpha-D-muramoyl-L-alanyl-D-glutamyl-meso-2,6-diaminopimeloyl-D-alanyl-D-alanine + UMP [RHEA:28386]
Member: undecaprenyldiphospho-muramoylpentapeptide beta-N-acetylglucosaminyltransferase (EC 2.4.1.227). Genes: murG (FNH21_10450, A0A7X1NQQ3)
  di-trans,octa-cis-undecaprenyl diphospho-N-acetyl-alpha-D-muramoyl-L-alanyl-D-glutamyl-meso-2,6-diaminopimeloyl-D-alanyl-D-alanine + UDP-N-acetyl-alpha-D-glucosamine = di-trans,octa-cis-undecaprenyl diphospho-[N-acetyl-alpha-D-glucosaminyl-(1->4)]-N-acetyl-alpha-D-muramoyl-L-alanyl-D-glutamyl-meso-2,6-diaminopimeloyl-D-alanyl-D-alanine + UDP + H(+) [RHEA:31227]
Member: lipid II isoglutaminyl synthase (glutamine-hydrolyzing) (EC 6.3.5.13); glutaminase (EC 3.5.1.2). Genes: gatD (FNH21_09790, A0A7X1TNW3)
  beta-D-GlcNAc-(1->4)-Mur2Ac(oyl-L-Ala-gamma-D-Glu-L-Lys-D-Ala-D-Ala)-di-trans,octa-cis-undecaprenyl diphosphate + L-glutamine + ATP + H2O = beta-D-GlcNAc-(1->4)-Mur2Ac(oyl-L-Ala-D-isoglutaminyl-L-Lys-D-Ala-D-Ala)-di-trans,octa-cis-undecaprenyl diphosphate + L-glutamate + ADP + phosphate + H(+) [RHEA:57928]
  L-glutamine + H2O = L-glutamate + NH4(+) [RHEA:15889]
Member: lipid II isoglutaminyl synthase (glutamine-hydrolyzing) (EC 6.3.5.13). Genes: murT (FNH21_09785, A0A7X1TNR0)
  beta-D-GlcNAc-(1->4)-Mur2Ac(oyl-L-Ala-gamma-D-Glu-L-Lys-D-Ala-D-Ala)-di-trans,octa-cis-undecaprenyl diphosphate + L-glutamine + ATP + H2O = beta-D-GlcNAc-(1->4)-Mur2Ac(oyl-L-Ala-D-isoglutaminyl-L-Lys-D-Ala-D-Ala)-di-trans,octa-cis-undecaprenyl diphosphate + L-glutamate + ADP + phosphate + H(+) [RHEA:57928]
  beta-D-GlcNAc-(1->4)-Mur2Ac(oyl-L-Ala-gamma-D-Glu-L-Lys-D-Ala-D-Ala)-di-trans,octa-cis-undecaprenyl diphosphate + ATP = beta-D-GlcNAc-(1->4)-Mur2Ac(oyl-L-Ala-gamma-D-O-P-Glu-L-Lys-D-Ala-D-Ala)-di-trans,octa-cis-undecaprenyl diphosphate + ADP [RHEA:59488]
  beta-D-GlcNAc-(1->4)-Mur2Ac(oyl-L-Ala-gamma-D-O-P-Glu-L-Lys-D-Ala-D-Ala)-di-trans,octa-cis-undecaprenyl diphosphate + NH4(+) = beta-D-GlcNAc-(1->4)-Mur2Ac(oyl-L-Ala-D-isoglutaminyl-L-Lys-D-Ala-D-Ala)-di-trans,octa-cis-undecaprenyl diphosphate + phosphate + H(+) [RHEA:57932]
Other members. Genes: murE (FNH21_10475, A0A7X1NQI7), FNH21_11780 (A0A7X1NR72)

Pathway: peptidoglycan biosynthesis (cell wall biogenesis) in Arthrobacter bussei.
